Pathway: Th17 cell differentiation - Echinops telfairi (small Madagascar hedgehog)
KEGG pathway etf04659
Organism: Echinops telfairi (small Madagascar hedgehog) (Eukaryotes > Animals > Mammals > other Eutheria)
Derived from the reference map by orthology, which does not show that the pathway is active here.
Class: Organismal Systems > Immune system

Interleukin (IL)-17-producing helper T (Th17) cells serve as a subset of CD4+ T cells involved in epithelial cell- and neutrophil mediated immune responses against extracellular microbes and in the pathogenesis of autoimmune diseases. In vivo, Th17 differentiation requires antigen presentation and co-stimulation, and activation of antigen presenting-cells (APCs) to produce TGF-beta, IL-6, IL-1, IL-23 and IL-21. This initial activation results in the activation and up-regulation of STAT3, ROR(gamma)t and other transcriptional factors in CD4+ T cells, which bind to the promoter regions of the IL-17, IL-21 and IL-22 genes and induce IL-17, IL-21 and IL-22. In contrast, the differentiation of Th17 cells and their IL-17 expression are negatively regulated by IL-2, Th2 cytokine IL-4, IL-27 and Th1 cytokine IFN-gamma through STAT5, STAT6 and STAT1 activation, respectively. Retinoid acid and the combination of IL-2 and TGF-beta upregulate Foxp3, which also downregulates cytokines like IL-17 and IL-21. The inhibition of Th17 differentiation may serve as a protective strategy to 'fine-tune' the expression IL-17 so it does not cause excessive inflammation. Thus, balanced differentiation of Th cells is crucial for immunity and host protection.

[Interactions and regulation (reference wiring, genes placed by orthology)]
  Key: -> activation, -| inhibition, => induced expression, =| repressed expression, --- binding, -+- dissociation, ..> indirect effect, -/- lost interaction, ... state change.
  IL1B -> IL1R1/IL1RAP
  IL1R1/IL1RAP -> MAPK11 group (MAPK11, MAPK12, MAPK14, MAPK13); MTOR (indirect effect)
  MTOR => DUSP15/IRF4; RORC; RORA (indirect effect)
  MAPK11 group => DUSP15/IRF4; RORC; RORA (indirect effect)
  TGFB1 -> TGFBR1/TGFBR2
  TGFBR1/TGFBR2 -> SMAD2/SMAD3/SMAD4
  SMAD2/SMAD3/SMAD4 => RORC; RORA; IL23R/IL12RB1
  IL21 -> the complex of JAK1/JAK3 + IL21R/IL2RG
  IL6/123522712 [IL6] -> the complex of JAK1/JAK2 + IL6R/IL6ST
  IL23A -> the complex of JAK2 + TYK2 + IL23R/IL12RB1
  IL21R/IL2RG -> STAT3
  STAT3 => RORC; RORA; HIF1A; IL23R/IL12RB1; IL17A; IL17F; IL21; IL22
  IL6R/IL6ST -> STAT3
  IL23R/IL12RB1 -> STAT3
  CD4 --- LCK
  LCK -> 101641301 [ZAP70]
  Calcium cation -> PPP3CC group (PPP3CC, PPP3CA, PPP3CB, PPP3R2, PPP3R1)
  PPP3CC group -> NFATC2/NFATC1/NFATC3 (dephosphorylation)
  NFATC2/NFATC1/NFATC3 => IL17A; IL17F; IL21; IL22
  the complex of HSP90AA1/HSP90AB1/101650153 [HSP90A] + AHR/101657555 [AHR] -> IL17A; IL17F; IL21; IL22 (indirect effect)
  the complex of RORC + RORA => IL17A; IL17F; IL21; IL22
  the complex of CD3E + CD3G + CD3D + CD247 --- 101641301 [ZAP70]
  PLCG1 -> D-myo-Inositol 1,4,5-trisphosphate; Diacylglycerol
  Diacylglycerol -> PRKCQ
  MAPK3/MAPK1 -> FOS (phosphorylation)
  MAPK11 group -> JUN (phosphorylation)
  CHUK/IKBKB/IKBKG phosphorylates NFKBIB/NFKBIA/NFKBIE
  IL4 -> the complex of JAK1/JAK3 + IL4R/IL2RG
  IL4R/IL2RG -> STAT6
  STAT6 => GATA3
  MAPK8/MAPK9/MAPK10 -> JUN (phosphorylation)
  GATA3 =| RORC
  IL27/EBI3 -> the complex of IL27RA + JAK1/JAK2 + TYK2
  IFNG -> the complex of JAK1/JAK2 + IFNGR1/IFNGR2
  IL27RA -> STAT1
  STAT1 => TBX21
  IFNGR1/IFNGR2 -> STAT1
  TBX21 -| RUNX1
  RUNX1 => RORC
  SMAD2/SMAD3/SMAD4 => FOXP3
  IL2 -> the complex of JAK1/JAK3 + IL2RA/IL2RB/IL2RG
  Retinoate -> the complex of RARA + RXRA/RXRB/RXRG (indirect effect)
  the complex of RARA + RXRA/RXRB/RXRG => FOXP3
  IL2RA/IL2RB/IL2RG -> 101661325 [STAT5A]/101661010 [STAT5B]
  101661325 [STAT5A]/101661010 [STAT5B] => FOXP3
  FOXP3 --- RUNX1
  FOXP3 -| RORC
  RORC => IL17A; IL17F; IL21; IL22

[Genes]
  PLCG1 (101651012): 1-phosphatidylinositol 4,5-bisphosphate phosphodiesterase gamma-1 [K01116; EC 3.1.4.11]
  NFKB1 (101662652): nuclear factor NF-kappa-B p105 subunit isoform X1 [K02580]
  NFKBIB (101647906): NF-kappa-B inhibitor beta [K02581]
  HSP90AA1 (101639274): heat shock protein HSP 90-alpha [K04079]
  HSP90AB1 (101649746): heat shock protein HSP 90-beta [K04079]
  101650153: LOW QUALITY PROTEIN: heat shock protein HSP 90-beta-like [K04079]
  PPP3CC (101638696): serine/threonine-protein phosphatase 2B catalytic subunit gamma isoform isoform X1 [K04348; EC 3.1.3.16]
  PPP3CA (101639952): serine/threonine-protein phosphatase 2B catalytic subunit alpha isoform [K04348; EC 3.1.3.16]
  PPP3CB (101642124): serine/threonine-protein phosphatase 2B catalytic subunit beta isoform isoform X4 [K04348; EC 3.1.3.16]
  MAPK3 (101648971): mitogen-activated protein kinase 3 [K04371; EC 2.7.11.24]
  MAPK1 (101661786): mitogen-activated protein kinase 1 [K04371; EC 2.7.11.24]
  FOS (101656124): proto-oncogene c-Fos [K04379]
  IL1R1 (101660872): interleukin-1 receptor type 1 isoform X1 [K04386]
  TGFBR2 (101660774): TGF-beta receptor type-2 [K04388; EC 2.7.11.30]
  MAPK8 (101645489): mitogen-activated protein kinase 8 isoform X1 [K04440; EC 2.7.11.24]
  MAPK9 (101653598): mitogen-activated protein kinase 9 isoform X1 [K04440; EC 2.7.11.24]
  MAPK10 (101654493): mitogen-activated protein kinase 10 isoform X1 [K04440; EC 2.7.11.24]
  MAPK11 (101653430): mitogen-activated protein kinase 11 [K04441; EC 2.7.11.24]
  MAPK12 (101653940): mitogen-activated protein kinase 12 isoform X1 [K04441; EC 2.7.11.24]
  MAPK14 (101656204): mitogen-activated protein kinase 14 isoform X1 [K04441; EC 2.7.11.24]
  MAPK13 (101657745): mitogen-activated protein kinase 13 [K04441; EC 2.7.11.24]
  NFATC1 (101641174): nuclear factor of activated T-cells, cytoplasmic 1 isoform X1 [K04446]
  JAK2 (101659376): tyrosine-protein kinase JAK2 isoform X1 [K04447; EC 2.7.10.2]
  JUN (101656959): transcription factor AP-1 [K04448]
  CHUK (101649582): inhibitor of nuclear factor kappa-B kinase subunit alpha [K04467; EC 2.7.11.10]
  SMAD2 (101642964): mothers against decapentaplegic homolog 2 isoform X1 [K04500]
  SMAD4 (101648760): mothers against decapentaplegic homolog 4 [K04501]
  IL1B (101639333): interleukin-1 beta [K04519]
  TGFBR1 (101652427): TGF-beta receptor type-1 [K04674; EC 2.7.11.30]
  IFNG (101644328): interferon gamma [K04687]
  STAT3 (101656698): signal transducer and activator of transcription 3 isoform X2 [K04692]
  IL1RAP (101662924): interleukin 1 receptor accessory protein [K04723]
  NFKBIA (101656238): NF-kappa-B inhibitor alpha [K04734]
  RELA (101663870): transcription factor p65 [K04735]
  IL6R (101661680): interleukin-6 receptor subunit alpha [K05055]
  IL6ST (101646676): interleukin-6 receptor subunit beta isoform X2 [K05060]
  IL12RB1 (101642724): LOW QUALITY PROTEIN: interleukin-12 receptor subunit beta-1 [K05063]
  IL23R (101643462): interleukin-23 receptor [K05065]
  IL2RA (101638943): interleukin-2 receptor subunit alpha [K05068]
  IL2RB (101664105): interleukin-2 receptor subunit beta [K05069]
  IL2RG (101657280): LOW QUALITY PROTEIN: cytokine receptor common subunit gamma [K05070]
  IL4R (101647853): interleukin-4 receptor subunit alpha isoform X1 [K05071]
  IL21R (101647537): interleukin-21 receptor [K05075]
  IFNGR1 (101642657): interferon gamma receptor 1 [K05132]
  IFNGR2 (101640830): interferon gamma receptor 2 [K05133]
  IL6 (101644240): interleukin-6 [K05405]
  123522712: interleukin 6 [K05405]
  IL23A (101661380): interleukin-23 subunit alpha [K05426]
  IL2 (101658181): interleukin-2 [K05429]
  IL4 (101653709): interleukin-4 [K05430]
  IL21 (101658502): interleukin-21 [K05434]
  IL22 (101660332): interleukin-22 [K05445]
  IL17A (101659356): interleukin-17A [K05489]
  IL17F (101659041): interleukin-17F [K05494]
  LCK (101638066): tyrosine-protein kinase Lck [K05856; EC 2.7.10.2]
  NFKBIE (101657027): NF-kappa-B inhibitor epsilon [K05872]
  PPP3R2 (101647023): calcineurin subunit B type 2 [K06268]
  PPP3R1 (101660901): calcineurin subunit B type 1 [K06268]
  CD3D (101663960): T-cell surface glycoprotein CD3 delta chain [K06450]
  CD3E (101656529): T-cell surface glycoprotein CD3 epsilon chain [K06451]
  CD3G (101663650): T-cell surface glycoprotein CD3 gamma chain [K06452]
  CD247 (101654615): T-cell surface glycoprotein CD3 zeta chain [K06453]
  CD4 (101661201): T-cell surface glycoprotein CD4 [K06454]
  101638712: mamu class II histocompatibility antigen, DR alpha chain-like [K06752]
  101639035: mamu class II histocompatibility antigen, DR alpha chain-like [K06752]
  101651698: HLA class II histocompatibility antigen, DM beta chain [K06752]
  101652007: HLA class II histocompatibility antigen, DM alpha chain isoform X1 [K06752]
  101652643: HLA class II histocompatibility antigen, DO alpha chain [K06752]
  101655267: mamu class II histocompatibility antigen, DR alpha chain-like [K06752]
  101655577: HLA class II histocompatibility antigen, DR beta 5 chain-like [K06752]
  123522014: HLA class II histocompatibility antigen, DO beta chain-like [K06752]
  MTOR (101664135): serine/threonine-protein kinase mTOR isoform X1 [K07203; EC 2.7.11.1]
  IKBKB (101657011): inhibitor of nuclear factor kappa-B kinase subunit beta [K07209; EC 2.7.11.10]
  IKBKG (101648136): NF-kappa-B essential modulator isoform X1 [K07210]
  101641301: tyrosine-protein kinase ZAP-70 isoform X1 [K07360; EC 2.7.10.2]
  HIF1A (101658427): hypoxia-inducible factor 1-alpha [K08268]
  RUNX1 (101662179): runt-related transcription factor 1 isoform X1 [K08367]
  RXRA (101655182): retinoic acid receptor RXR-alpha [K08524]
  RXRB (101641553): retinoic acid receptor RXR-beta [K08525]
  RXRG (101661320): retinoic acid receptor RXR-gamma isoform X1 [K08526]
  RARA (101643941): retinoic acid receptor alpha isoform X1 [K08527]
  RORA (101646704): LOW QUALITY PROTEIN: nuclear receptor ROR-alpha [K08532]
  RORC (101650825): LOW QUALITY PROTEIN: nuclear receptor ROR-gamma [K08534]
  AHR (101639203): aryl hydrocarbon receptor [K09093]
  101657555: LOW QUALITY PROTEIN: aryl hydrocarbon receptor-like [K09093]
  DUSP15 (101655183): dual specificity protein phosphatase 15 [K09445]
  IRF4 (101662913): interferon regulatory factor 4 [K09445]
  FOXP3 (101660817): forkhead box protein P3 isoform X2 [K10163]
  TBX21 (101641848): T-box transcription factor TBX21 [K10166]
  JAK1 (101664197): tyrosine-protein kinase JAK1 isoform X1 [K11217; EC 2.7.10.2]
  JAK3 (101641163): tyrosine-protein kinase JAK3 [K11218; EC 2.7.10.2]
  TYK2 (101663486): non-receptor tyrosine-protein kinase TYK2 isoform X1 [K11219; EC 2.7.10.2]
  STAT1 (101650838): signal transducer and activator of transcription 1-alpha/beta [K11220]
  101661325: signal transducer and activator of transcription 5A [K11223]
  101661010: signal transducer and activator of transcription 5B [K11224]
  STAT6 (101655836): signal transducer and activator of transcription 6 isoform X3 [K11225]
  TGFB1 (101650988): transforming growth factor beta-1 proprotein [K13375]
  NFATC2 (101639478): nuclear factor of activated T-cells, cytoplasmic 2 [K17332]
  NFATC3 (101664022): nuclear factor of activated T-cells, cytoplasmic 3 [K17333]
  GATA3 (101654967): trans-acting T-cell-specific transcription factor GATA-3 isoform X1 [K17895]
  PRKCQ (101653076): protein kinase C theta type [K18052; EC 2.7.11.13]
  IL27RA (101652788): interleukin-27 receptor subunit alpha [K19598]
  IL27 (101644043): interleukin-27 subunit alpha [K22629]
  SMAD3 (105979476): mothers against decapentaplegic homolog 3 [K23605]
  EBI3 (101654036): interleukin-27 subunit beta [K24476]
